A KEGG organism pathway
Organism: Polynucleobacter asymbioticus (Prokaryotes > Bacteria > Betaproteobacteria > Polynucleobacter)
Derived from the reference map by orthology, which does not show that the pathway is active here.

Reaction sequence 1:
1) L-Glutamate => L-Glutamyl-tRNA(Glu). tRNA(Glu) + L-Glutamate + ATP <=> L-Glutamyl-tRNA(Glu) + Diphosphate + AMP (R05578, EC 6.1.1.17). Catalysed by glutamyl-tRNA synthetase: Pnuc_0950.
2) L-Glutamyl-tRNA(Glu) => (S)-4-Amino-5-oxopentanoate. L-Glutamyl-tRNA(Glu) + NADPH + H+ <=> (S)-4-Amino-5-oxopentanoate + tRNA(Glu) + NADP+ (R04109, EC 1.2.1.70). Catalysed by glutamyl-tRNA reductase: Pnuc_0137.
3) (S)-4-Amino-5-oxopentanoate => 5-Aminolevulinate. 5-Aminolevulinate <=> (S)-4-Amino-5-oxopentanoate (R02272, EC 5.4.3.8). Catalysed by glutamate-1-semialdehyde 2,1-aminomutase: Pnuc_0239.
4) 5-Aminolevulinate => Porphobilinogen. 2 5-Aminolevulinate <=> Porphobilinogen + 2 H2O (R00036, EC 4.2.1.24). Catalysed by porphobilinogen synthase: Pnuc_0083.
5) Porphobilinogen => Hydroxymethylbilane. 4 Porphobilinogen + H2O <=> Hydroxymethylbilane + 4 Ammonia (R00084, EC 2.5.1.61). Catalysed by hydroxymethylbilane synthase: Pnuc_0656.
6) Hydroxymethylbilane => Uroporphyrinogen III. Hydroxymethylbilane <=> Uroporphyrinogen III + H2O (R03165, EC 4.2.1.75). Catalysed by uroporphyrinogen-III synthase: Pnuc_0657.
7) Uroporphyrinogen III => Coproporphyrinogen III. Uroporphyrinogen III <=> Coproporphyrinogen III + 4 CO2 (R03197, EC 4.1.1.37). Catalysed by uroporphyrinogen decarboxylase: Pnuc_0028.
8) Coproporphyrinogen III => Protoporphyrinogen IX. Coproporphyrinogen III + Oxygen <=> Protoporphyrinogen IX + 2 CO2 + 2 H2O (R03220, EC 1.3.3.3). Catalysed by coproporphyrinogen III oxidase: Pnuc_0616. Alternatively: Coproporphyrinogen III + 2 S-Adenosyl-L-methionine <=> Protoporphyrinogen IX + 2 CO2 + 2 L-Methionine + 2 5'-Deoxyadenosine (R06895, EC 1.3.98.3). Catalysed by oxygen-independent coproporphyrinogen III oxidase: Pnuc_0718.
9) Protoporphyrinogen IX => Protoporphyrin. Protoporphyrinogen IX + 3 Acceptor <=> Protoporphyrin + 3 Reduced acceptor (R12605, EC 1.3.99.-). Catalysed by protoporphyrinogen IX oxidase: Pnuc_0236.
10) Protoporphyrin => Heme. Protoporphyrin + Fe2+ <=> Heme + 2 H+ (R00310, EC 4.98.1.1). Catalysed by protoporphyrin/coproporphyrin ferrochelatase: Pnuc_1771.

Further reactions:
* Sirohydrochlorin => Cobalt-sirohydrochlorin. Sirohydrochlorin + Cobalt ion <=> Cobalt-sirohydrochlorin + 2 H+ (R05807, EC 4.99.1.3). Catalysed by sirohydrochlorin cobaltochelatase: Pnuc_0340.
* Cob(II)yrinate a,c diamide => Adenosyl cobyrinate a,c diamide. 2 ATP + 2 Cob(II)yrinate a,c diamide + [Reduced NADPH---hemoprotein reductase] <=> 2 Triphosphate + 2 Adenosyl cobyrinate a,c diamide + [Oxidized NADPH---hemoprotein reductase] (R12184, EC 2.5.1.17). Catalysed by cob(I)alamin adenosyltransferase: Pnuc_1780.
* Adenosyl cobyrinate hexaamide => Adenosyl cobinamide. ATP + Adenosyl cobyrinate hexaamide + (R)-1-Aminopropan-2-ol <=> ADP + Orthophosphate + Adenosyl cobinamide (R07302, EC 6.3.1.10). Catalysed by adenosylcobinamide-phosphate synthase: Pnuc_0522.
* Adenosyl cobyrinate hexaamide => Adenosyl cobinamide phosphate. Adenosyl cobyrinate hexaamide + D-1-Aminopropan-2-ol O-phosphate + ATP <=> Adenosyl cobinamide phosphate + ADP + Orthophosphate (R06529, EC 6.3.1.10). Catalysed by adenosylcobinamide-phosphate synthase: Pnuc_0522.
* Coproporphyrin III => Fe-coproporphyrin III. Fe-coproporphyrin III + 2 H+ <=> Coproporphyrin III + Fe2+ (R11329, EC 4.99.1.9). Catalysed by protoporphyrin/coproporphyrin ferrochelatase: Pnuc_1771.
* Cob(I)yrinate a,c diamide => Adenosyl cobyrinate a,c diamide. Cob(I)yrinate a,c diamide + ATP <=> Adenosyl cobyrinate a,c diamide + Triphosphate (R05220, EC 2.5.1.17). Catalysed by cob(I)alamin adenosyltransferase: Pnuc_1780.
* Uroporphyrinogen I => Coproporphyrinogen I. Uroporphyrinogen I <=> Coproporphyrinogen I + 4 CO2 (R04972, EC 4.1.1.37). Catalysed by uroporphyrinogen decarboxylase: Pnuc_0028.
* Heme => Heme O. Heme + H2O + trans,trans-Farnesyl diphosphate <=> Heme O + Diphosphate (R07411, EC 2.5.1.141). Catalysed by heme o synthase: Pnuc_1931.
* Heme O => Heme A. Heme O + H2O + 2 Acceptor <=> Heme A + 2 Reduced acceptor (R07412, EC 1.17.99.9). Catalysed by heme a synthase: Pnuc_1932.
* Cob(I)alamin => Cobamide coenzyme. ATP + Cob(I)alamin <=> Triphosphate + Cobamide coenzyme (R01492, EC 2.5.1.17). Catalysed by cob(I)alamin adenosyltransferase: Pnuc_1780.
* Cobinamide => Adenosyl cobinamide. ATP + Cobinamide <=> Triphosphate + Adenosyl cobinamide (R07268, EC 2.5.1.17). Catalysed by cob(I)alamin adenosyltransferase: Pnuc_1780.

Name of this pathway: Porphyrin metabolism - Polynucleobacter asymbioticus
KEGG pathway pnu00860
Class: Metabolism > Metabolism of cofactors and vitamins

Porphyrins are a group of chemical compounds with the backbone ring structure consisting of four linked pyrrole units. Metal complexes of porphyrins, as well as those of corrinoids with the one-carbon shorter ring structure, play important biological roles. They include iron-containing heme, magnesium-containing chlorophyll, nickel-containing coenzyme F430 and cobalt-containing cobamide (such as vitamin B12 coenzyme) as shown in this map.

Modules complete in this genome:
* Heme biosynthesis, plants and bacteria, glutamate => heme (M00121)
